Organism: Planifilum fulgidum. Proteins placed by automatic annotation (unreviewed entries).

Other members. Genes: SAMN04488025_10580 (A0A1I2LIB4)

Pathway: butanoate metabolism (lipid metabolism) in Planifilum fulgidum.
